# RNA biosynthesis > transcriptional regulation > NF-Y transcription factor complex > component NF-YC

Organism: Cenchrus purpureus
Source: MapMan bin assignment (PLAZA 5.0)

Genes assigned to this bin (18):
- GWHGAORA007740
- GWHGAORA011835
- GWHGAORA012724
- GWHGAORA012808
- GWHGAORA015493
- GWHGAORA020760
- GWHGAORA026951
- GWHGAORA029157
- GWHGAORA029170
- GWHGAORA036068
- GWHGAORA036115
- GWHGAORA036824
- GWHGAORA048042
- GWHGAORA055312
- GWHGAORA057293
- GWHGAORA058467
- GWHGAORA063664
- GWHGAORA063692

Identifier: 15.5.49.3
Parent bin: RNA biosynthesis > transcriptional regulation > NF-Y transcription factor complex
